# ABC transporters - Thermococcus eurythermalis
KEGG pathway teu02010
Organism: Thermococcus eurythermalis (Prokaryotes > Archaea > Methanobacteriota > Thermococcus)
Derived from the reference map by orthology, which does not show that the pathway is active here.
Class: Environmental Information Processing > Membrane transport

[Interactions and regulation (reference wiring, genes placed by orthology)]
* Orthophosphate is linked to the complex of TEU_02520 [pstB] + TEU_02525 [pstA] + TEU_02530 [pstC] + TEU_02545 [pstS] (relation type not given).
* Molybdate/Tungstate is linked to the complex of TEU_00065 [wtpC] + TEU_00080 [wtpB] + TEU_00085 [wtpA] (relation type not given).
* Thiamine is linked to the complex of TEU_05030 [thiQ] + TEU_05025 [thiP] + TEU_08155 [thiB] (relation type not given).
* Fe3+ is linked to the complex of TEU_07990 [afuC] + TEU_07995 [afuB] + TEU_08000 [afuA] (relation type not given).
* Ciprofloxacin/Norfloxacin/Moxifloxacin is linked to the complex of TEU_06405 [fluoroquinolone transport system ATP-binding protein] + TEU_06410 [fluoroquinolone transport system permease protein] + TEU_06415 [fluoroquinolone transport system permease protein] (relation type not given).
* Maltose/Maltodextrin is linked to TEU_03475 [msmX] (relation type not given).
* Galactose oligosaccharide/Cyclomaltodextrin/Maltodextrin is linked to the complex of TEU_03475 [msmX] + TEU_03485 [ganQ] + TEU_03490 [ganP] + TEU_03495 [cycB] (relation type not given).
* Melibiose/Raffinose/Isomaltotriose is linked to TEU_03475 [msmX] (relation type not given).
* Mannitol/D-Sorbitol is linked to TEU_03475 [msmX] (relation type not given).
* Sucrose/Maltose/alpha,alpha-Trehalose is linked to TEU_03475 [msmX] (relation type not given).
* alpha,alpha-Trehalose/Maltose is linked to the complex of TEU_03520 [thuG] + TEU_03515 [thuF] + TEU_03510 [thuE] (relation type not given).
* Cellobiose is linked to TEU_03475 [msmX] (relation type not given).
* alpha-1,5-L-Arabinobiose/alpha-1,5-L-Arabinotriose/alpha-1,5-L-Arabinotetraose is linked to TEU_03475 [msmX] (relation type not given).
* Chitobiose is linked to TEU_03475 [msmX] (relation type not given).
* D-Glucose/D-Mannose is linked to TEU_03475 [msmX] (relation type not given).
* Adenosine/Inosine/Uridine is linked to the complex of TEU_08830 [bmpA] + TEU_08845 [nupC] + TEU_08835 [nupA] + TEU_08840 [nupB] (relation type not given).
* Biotin is linked to TEU_08075 [bioY] (relation type not given).
* Biotin is linked to the complex of TEU_08075 [bioY] + TEU_08065 [ecfA2] (relation type not given).

[Genes]
* TEU_00085: molybdenum ABC transporter substrate-binding protein [K15495]
* TEU_00080: molybdenum ABC transporter permease [K15496]
* TEU_00065: molybdenum ABC transporter ATP-binding protein [K15497; EC 7.3.2.5, 7.3.2.6]
* TEU_08000: ABC transporter substrate-binding protein [K02012]
* TEU_07995: iron ABC transporter permease [K02011]
* TEU_07990: spermidine/putrescine ABC transporter ATP-binding protein [K02010; EC 7.2.2.7]
* TEU_08155: ABC transporter substrate-binding protein [K02064]
* TEU_05025: ABC transporter [K02063]
* TEU_05030: ABC transporter ATPase [K02062; EC 7.6.2.15]
* TEU_03475: glycerol-3-phosphate ABC transporter ATP-binding protein [K10112; EC 7.5.2.-]
* TEU_03495: maltotriose-binding protein [K15770]
* TEU_03490: sugar transporter [K15771]
* TEU_03485: sugar transporter [K15772]
* TEU_03510: transcriptional antiterminator [K10236]
* TEU_03515: ABC transporter permease [K10237]
* TEU_03520: sugar ABC transporter permease [K10238]
* TEU_08830: ABC transporter substrate-binding protein [K07335]
* TEU_08840: ribose ABC transporter permease [K23535]
* TEU_08845: ABC transporter permease [K23536]
* TEU_08835: ABC transporter ATP-binding protein [K23537]
* TEU_02545: phosphate-binding protein [K02040]
* TEU_02530: phosphate ABC transporter permease [K02037]
* TEU_02525: phosphate ABC transporter permease [K02038]
* TEU_02520: phosphate ABC transporter ATP-binding protein [K02036; EC 7.3.2.1]
* TEU_08075: biotin transporter BioY [K03523]
* TEU_08065: ABC transporter ATP-binding protein [K16787; EC 7.-.-.-]
* TEU_06415: permease [K16905]
* TEU_06410: membrane protein [K16906]
* TEU_06405: ATP-binding protein [K16907; EC 7.6.2.-]
